Organism: Cucumis sativus L.
Source: MapMan bin assignment (PLAZA 5.0)

Genes assigned to this bin (1):
- CsaV3_4G023230

MapMan bin: Protein biosynthesis > organelle machinery > mitochondrial ribosome > large ribosomal subunit proteome > component mtRPL11
Identifier: 17.7.1.1.11
Parent bin: Protein biosynthesis > organelle machinery > mitochondrial ribosome > large ribosomal subunit proteome
